# hereditary nonpolyposis colorectal cancer type 6

Organism: Mus musculus
Source: Rat Genome Database disease ontology annotations
Evidence codes: ISO sequence orthology

A Lynch syndrome that has material basis in heterozygous mutation in the TGFBR2 gene on chromosome 3p22.

Genes annotated directly (1):
- Tgfbr2 (transforming growth factor, beta receptor II): ISO from CTD; ISO from OMIM; ISO from ClinVar PMID:12202987

Identifier: DOID:0070273
Synonyms: hereditary nonpolyposis colon cancer type 6; HNPCC6
Parent terms: is a Lynch syndrome
